L-serine biosynthesis in Teladorsagia circumcincta

Class: Amino-acid biosynthesis. Proteins placed by automatic annotation (unreviewed entries).

Sub-pathway: L-serine from 3-phospho-D-glycerate
Step 2 of 3: phosphoserine transaminase (EC 2.6.1.52). Genes: TELCIR_23078 (A0A2G9TC62), TELCIR_12159 (A0A2G9U7G7)
  O-phospho-L-serine + 2-oxoglutarate = 3-phosphooxypyruvate + L-glutamate [RHEA:14329]
  4-(phosphooxy)-L-threonine + 2-oxoglutarate = (R)-3-hydroxy-2-oxo-4-phosphooxybutanoate + L-glutamate [RHEA:16573]
